# Glyoxylate and dicarboxylate metabolism - Leptotrichia mesophila
KEGG pathway lmes00630
Organism: Leptotrichia mesophila (Prokaryotes > Bacteria > Fusobacteriota > Leptotrichia)
Projected from a reference pathway through KEGG orthologs, so not all of it need apply to this organism.
Only part of this genome's gene assignments is listed here.
Class: Metabolism > Carbohydrate metabolism

[Reactions]
  Glycine => L-Serine. 5,10-Methylenetetrahydrofolate + Glycine + H2O <=> Tetrahydrofolate + L-Serine (R00945, EC 2.1.2.1). Catalysed by glycine hydroxymethyltransferase: glyA (AB8B23_04140).
  Glycine => Ammonia. Glycine + Tetrahydrofolate + NAD+ <=> 5,10-Methylenetetrahydrofolate + Ammonia + CO2 + NADH + H+ (R01221, EC 1.4.1.27). Catalysed by dihydrolipoyl dehydrogenase: lpdA (AB8B23_03785).
  Acetyl-CoA + Oxaloacetate <=> Citrate. Citrate + CoA <=> Acetyl-CoA + H2O + Oxaloacetate (R00351, EC 2.3.3.5). Catalysed by 2-methylcitrate synthase: AB8B23_05325.
  L-Glutamate => L-Glutamine. ATP + L-Glutamate + Ammonia <=> ADP + Orthophosphate + L-Glutamine (R00253, EC 6.3.1.2). Catalysed by glutamine synthetase: AB8B23_08715.
  Ethylene glycol <=> Glycolaldehyde. Ethylene glycol + NAD+ <=> Glycolaldehyde + NADH + H+ (R01781, EC 1.1.1.77). Catalysed by lactaldehyde reductase: fucO (AB8B23_03455).
